FMN biosynthesis in [Collinsella] massiliensis

Class: Cofactor biosynthesis. Proteins placed by automatic annotation (unreviewed entries).

Sub-pathway: FMN from riboflavin (ATP route)
Step 1 of 1: riboflavin kinase (EC 2.7.1.26); FAD synthase (EC 2.7.7.2). Genes: B5G02_03130 (A0A1Y3Y4H9)
  riboflavin + ATP = FMN + ADP + H(+) [RHEA:14357]
  FMN + ATP + H(+) = FAD + diphosphate [RHEA:17237]
